One subsystem of EMBL GEMs Chlorobium limicola DSM 245, a genome-scale metabolic model of Chlorobium limicola DSM 245: 50 reactions and 23 genes.
The model file names no subsystems; reactions are grouped by the subsystem or pathway that their identifiers have in BiGG, VMH, KEGG or MetaCyc, so a group may be only a fragment of its pathway.

reaction | equation | compartment | EC | gene rule | PMID
3-deoxy -D-manno-octulosonic -acid 8-phosphate synthase | D-Arabinose 5-phosphate + H2O + Phosphoenolpyruvate -> 3-Deoxy-D-manno-octulosonate 8-phosphate + Phosphate | cytosol | 2.5.1.55 | WP_012467298.1 | -
3-deoxy-manno-octulosonate-8-phosphatase | H2O + 3-Deoxy-D-manno-octulosonate 8-phosphate -> 3-Deoxy-D-manno-2-octulosonate + Phosphate | cytosol | 3.1.3.45 | WP_012465755.1 or WP_012467297.1 | -
3-deoxy-manno-octulosonate cytidylyltransferase | CTP + 3-Deoxy-D-manno-2-octulosonate -> CMP-3-deoxy-D-manno-octulosonate + Diphosphate | cytosol | 2.7.7.38 | WP_012466936.1 | -
3-deoxy-D-manno-octulosonic acid transferase | CMP-3-deoxy-D-manno-octulosonate + 2,3,2'3'-Tetrakis(beta-hydroxymyristoyl)-D-glucosaminyl-1,6-beta-D-glucosamine 1,4'-bisphosphate -> CMP + H+ + KDO-lipid IV(A) | cytosol | 2.4.99.12 | WP_012465519.1 | -
3-deoxy-D-manno-octulosonic acid transferase | CMP-3-deoxy-D-manno-octulosonate + KDO-lipid IV(A) -> CMP + H+ + KDO(2)-lipid IV(A) | cytosol | 2.4.99.13 | WP_012465519.1 | -
Endotoxin Synthesis (lauroyl transferase) | Dodecanoyl-ACP (n-C12:0ACP) + KDO(2)-lipid IV(A) -> Acyl carrier protein + KDO(2)-lipid IV(A) with laurate | cytosol | 2.3.1.241 | WP_012465247.1 | -
UDP-N-acetylglucosamine acyltransferase | (R)-3-Hydroxytetradecanoyl-[acyl-carrier protein] + UDP-N-acetyl-D-glucosamine <-> Acyl carrier protein + UDP-3-O-(3-hydroxytetradecanoyl)-N-acetylglucosamine | cytosol | 2.3.1.129 | WP_012467077.1 or (WP_012465146.1 and WP_012467077.1) | -
UDP-2-N-acetylglucose-2,3-diamine acyltransferase | (R)-3-Hydroxytetradecanoyl-[acyl-carrier protein] + UDP-2-N-acetylglucose-2,3-diamine <-> Acyl carrier protein + H+ + UDP-3-N-(3-hydroxytetradecanoyl)-2-N-acetylglucosediamine | cytosol | - | WP_012467077.1 | -
UDP-3-N-2-N-acetylglucosediamine deacetylase | H2O + UDP-3-N-(3-hydroxytetradecanoyl)-2-N-acetylglucosediamine -> Acetate + UDP-3-N-(3-hydroxytetradecanoyl)-glucose-2,3-diamine | cytosol | - | - | -
UDP-3-N-(3-hydroxymyristoyl)glucosediamine 2-N-acyltransferase | (R)-3-Hydroxytetradecanoyl-[acyl-carrier protein] + UDP-3-N-(3-hydroxytetradecanoyl)-glucose-2,3-diamine -> Acyl carrier protein + H+ + UDP-2,3-bis(3-hydroxytetradecanoyl)glucosediamine | cytosol | - | WP_012466465.1 | -
Lipid A disaccaride synthase (glucosediaminyl) | 2,3-Bis(3-hydroxytetradecanoyl)-beta-D-glucosediamine 1-phosphate + UDP-2,3-bis(3-hydroxytetradecanoyl)glucosediamine -> H+ + UDP + Lipid A Disaccharide (glucosediaminyl) | cytosol | - | WP_012465316.1 | -
Tetraacyldisaccharide 4'kinase (glucosediaminyl) | ATP + Lipid A Disaccharide (glucosediaminyl) -> ADP + H+ + 2,3,2'3'-Tetrakis(beta-hydroxymyristoyl)-D-glucosaminyl-1,6-beta-D-glucosediaminyl 1,4'-bisphosphate | cytosol | - | WP_012465437.1 | -
3-deoxy-D-manno-octulosonic acid transferase (glucosediaminyl) | CMP-3-deoxy-D-manno-octulosonate + 2,3,2'3'-Tetrakis(beta-hydroxymyristoyl)-D-glucosaminyl-1,6-beta-D-glucosediaminyl 1,4'-bisphosphate -> CMP + H+ + KDO-lipid IV(A) (glucosediaminyl) | cytosol | - | WP_012465519.1 | -
3-deoxy-D-manno-octulosonic acid transferase (glucosediaminyl) | CMP-3-deoxy-D-manno-octulosonate + KDO-lipid IV(A) (glucosediaminyl) -> CMP + H+ + KDO(2)-lipid IV(A) (glucosediaminyl) | cytosol | - | WP_012465519.1 | -
Endotoxin Synthesis (lauroyl transferase) (glucosediaminyl) | Dodecanoyl-ACP (n-C12:0ACP) + KDO(2)-lipid IV(A) (glucosediaminyl) -> Acyl carrier protein + KDO(2)-lipid IV(A) with laurate (glucosediaminyl) | cytosol | - | WP_012465247.1 | -
Endotoxin Synthesis (myristoyl transferase) (glucosediaminyl) | Myristoyl-ACP (n-C14:0ACP) + KDO(2)-lipid IV(A) with laurate (glucosediaminyl) -> Acyl carrier protein + KDO(2)-lipid (A) (glucosediaminyl) | cytosol | - | - | -
Heptosyltransferase I (LPS core synthesis) (glucosediaminyl) | ADP-L-glycero-D-manno-heptose + KDO(2)-lipid (A) (glucosediaminyl) -> ADP + H+ + Heptosyl-kdo2-lipidA (glucosediaminyl) | cytosol | - | - | -
Heptosyltransferase II (LPS core synthesis) (glucosediaminyl) | ADP-L-glycero-D-manno-heptose + Heptosyl-kdo2-lipidA (glucosediaminyl) -> ADP + H+ + Heptosyl-heptosyl-kdo2-lipidA (glucosediaminyl) | cytosol | - | WP_012465125.1 | -
Glucosyltransferase (LPS core synthesis) (glucosediamine) (glucosyl-(1->4Hep1)-heptosyl-(1->3)-heptosyl-(1->5)-kdo2-lipidA) | UDPglucose + Heptosyl-heptosyl-kdo2-lipidA (glucosediaminyl) -> H+ + UDP + Glucosyl-heptosyl-heptosyl-kdo2-lipidA (glucosediamine) | cytosol | - | - | -
Heptosyltransferase (LPS core synthesis) (glucosediamine) (heptosyl-(1->3Hep2)-glucosyl-(1->4Hep1)-heptosyl-(1->3)-heptosyl-(1->5)-kdo2-lipidA) | ADP-L-glycero-D-manno-heptose + Glucosyl-heptosyl-heptosyl-kdo2-lipidA (glucosediamine) -> ADP + H+ + Heptosyl-glucosyl-heptosyl-heptosyl-kdo2-lipidA (glucosediamine) | cytosol | - | - | -
Geobacter metallireucens modelified lipid A transport via ABC system (periplasm) | ATP [cytosol] + H2O [cytosol] + Heptosyl-glucosyl-heptosyl-heptosyl-kdo2-lipidA (glucosediamine) [cytosol] -> ADP [cytosol] + H+ [cytosol] + Phosphate [cytosol] + Heptosyl-glucosyl-heptosyl-heptosyl-kdo2-lipidA (glucosediamine) [periplasm] | several | - | WP_012465248.1 | -
4-amino-4-deoxy-L-arabinotransferase (LPS lipid A modification, periplasmic face of membrane)) | Undecaprenyl phosphate-4-amino-4-deoxy-L-arabinose + Heptosyl-glucosyl-heptosyl-heptosyl-kdo2-lipidA (glucosediamine) -> Undecaprenyl phosphate + 4-Amino-4-deoxy-L-arabinose modified core oligosaccharide lipid A (G. metallireducens, variant 2) | periplasm | - | WP_012465604.1 | -
G. metallireducens core lipid A transport via ABC system (periplasm to extracellular) | ATP [cytosol] + H2O [cytosol] + 4-Amino-4-deoxy-L-arabinose modified core oligosaccharide lipid A (G. metallireducens, variant 2) [periplasm] -> ADP [cytosol] + H+ [cytosol] + Phosphate [cytosol] + 4-Amino-4-deoxy-L-arabinose modified core oligosaccharide lipid A (G. metallireducens, variant 2) [extracellular space] | several | - | - | -
Undecaprenyl phosphate transport (cytoplasm to periplasm) | Undecaprenyl phosphate [periplasm] -> Undecaprenyl phosphate [cytosol] | several | - | - | -
Galactosyltransferase LPS O antigen biosynthesis | Undecaprenyl phosphate + UDPgalactose -> UMP + Undecaprenyl-diphosphate-galactose | cytosol | - | - | -
Rhamnosyl transferase LPS O antigen biosynthesis | DTDP-L-rhamnose + Undecaprenyl-diphosphate-galactose -> DTDP + H+ + Undecaprenyl-diphosphate-galactose-rhamnose | cytosol | - | - | -
Mannosyl transferase LPS O antigen biosynthesis | GDP-D-mannose + Undecaprenyl-diphosphate-galactose-rhamnose -> GDP + H+ + Undecaprenyl-diphosphate-galactose-rhamnose-mannose | cytosol | - | - | -
Abequosyl transferase LPS O antigen biosynthesis | Undecaprenyl-diphosphate-galactose-rhamnose-mannose + CDP-abequose -> CDP + H+ + Undecaprenyl diphosphate galactose-rhamnose-mannose-abequose | cytosol | - | - | -
UDP-N-2,N-3-di-(3-hydroxyacyl)glucosediamine pyrophosphatase | H2O + UDP-2,3-bis(3-hydroxytetradecanoyl)glucosediamine -> 2 H+ + UMP + 2,3-Bis(3-hydroxytetradecanoyl)-beta-D-glucosediamine 1-phosphate | cytosol | - | - | -
UDP-3-O-acetylglucosamine deacetylase | H2O + UDP-3-O-(3-hydroxytetradecanoyl)-N-acetylglucosamine -> Acetate + UDP-3-O-(3-hydroxytetradecanoyl)-D-glucosamine | cytosol | 3.5.1.108 | WP_012465532.1 | -
UDP-3-O-(3-hydroxymyristoyl)glucosamine acyltransferase | (R)-3-Hydroxytetradecanoyl-[acyl-carrier protein] + UDP-3-O-(3-hydroxytetradecanoyl)-D-glucosamine -> Acyl carrier protein + H+ + UDP-2,3-bis(3-hydroxytetradecanoyl)glucosamine | cytosol | 2.3.1.191 | WP_012466465.1 | -
Lipid A disaccaride synthase | 2,3-Bis(3-hydroxytetradecanoyl)-beta-D-glucosaminyl 1-phosphate + UDP-2,3-bis(3-hydroxytetradecanoyl)glucosamine -> H+ + Lipid A Disaccharide + UDP | cytosol | 2.4.1.182 | WP_012465316.1 | -
Tetraacyldisaccharide 4'kinase | ATP + Lipid A Disaccharide -> ADP + H+ + 2,3,2'3'-Tetrakis(beta-hydroxymyristoyl)-D-glucosaminyl-1,6-beta-D-glucosamine 1,4'-bisphosphate | cytosol | 2.7.1.130 | WP_012465437.1 | -
UDP-sugar hydrolase | H2O + UDP-2,3-bis(3-hydroxytetradecanoyl)glucosamine -> 2 H+ + 2,3-Bis(3-hydroxytetradecanoyl)-beta-D-glucosaminyl 1-phosphate + UMP | cytosol | 3.6.1.54 | - | -
Endotoxin Synthesis (myristoyl transferase) | KDO(2)-lipid IV(A) with laurate + Myristoyl-ACP (n-C14:0ACP) -> Acyl carrier protein + KDO(2)-lipid (A) | cytosol | 2.3.1.243 | - | -
Lipid A transport via ABC system (periplasm) | ATP [cytosol] + H2O [cytosol] + KDO(2)-lipid (A) [cytosol] -> ADP [cytosol] + H+ [cytosol] + Phosphate [cytosol] + KDO(2)-lipid (A) [periplasm] | several | - | WP_012465248.1 | -
Phosphoethanolamine transferase (c-C16:1) | KDO(2)-lipid (A) + Phosphatidylethanolamine (dihexadec-9enoyl, n-C16:1) -> 1,2-Diacyl-sn-glycerol (dihexadec-9-enoyl, n-C16:1) + Phosphoethanolamine KDO(2)-lipid (A) | periplasm | - | - | -
Phosphoethanolamine lipid A transport via ABC system (periplasm to extracellular) | ATP [cytosol] + H2O [cytosol] + Phosphoethanolamine KDO(2)-lipid (A) [periplasm] -> ADP [cytosol] + H+ [cytosol] + Phosphate [cytosol] + Phosphoethanolamine KDO(2)-lipid (A) [extracellular space] | several | - | - | -
Phosphoethanolamine lipid A transport via vector (periplasm to extracellular) | Phosphoethanolamine KDO(2)-lipid (A) [periplasm] -> Phosphoethanolamine KDO(2)-lipid (A) [extracellular space] | several | - | - | -
Phosphoethanolamine transferase (c-C16:1) | KDO(2)-lipid (A) + Phosphatidylethanolamine (dioctadec-11-enoyl, n-C18:1) -> 1,2-Diacyl-sn-glycerol (dioctadec-11-enoyl, n-C18:1) + Phosphoethanolamine KDO(2)-lipid (A) | periplasm | - | - | -
Sedoheptulose 7-phosphate isomerase | Sedoheptulose 7-phosphate -> D-Glycero-D-manno-heptose 7-phosphate | cytosol | 5.3.1.28 | WP_012467225.1 | -
D-glycero-D-manno-heptose 7-phosphate kinase | ATP + D-Glycero-D-manno-heptose 7-phosphate -> ADP + D-Glycero-D-manno-heptose 1,7-bisphosphate + H+ | cytosol | - | WP_012466098.1 or WP_012466337.1 | -
D-glycero-D-manno-heptose 1,7-bisphosphate phosphatase | D-Glycero-D-manno-heptose 1,7-bisphosphate + H2O -> D-Glycero-D-manno-heptose 1-phosphate + Phosphate | cytosol | - | WP_012467080.1 | -
D-glycero-D-manno-hepose 1-phosphate adenyltransferase | ATP + D-Glycero-D-manno-heptose 1-phosphate + H+ -> ADP-D-glycero-D-manno-heptose + Diphosphate | cytosol | 2.7.7.70 | WP_012466098.1 or WP_012466337.1 | -
ADP-D-glycero-D-manno-heptose epimerase | ADP-D-glycero-D-manno-heptose -> ADP-L-glycero-D-manno-heptose | cytosol | 5.1.3.20 | WP_012466112.1 | -
UDP-N-acetylglucosamine 3-dehydrogenase, NAD-dependent | NAD+ + UDP-N-acetyl-D-glucosamine <-> H+ + NADH + UDP-2-acetamido-2-deoxy-alpha-D-ribo-hexopyranos-3-ulose | cytosol | - | WP_012465948.1 | -
UDP-2-acetamido-2-deoxy-alpha-D-ribo-hexopyranos-3-ulose 3-aminotransferase | L-Glutamate + UDP-2-acetamido-2-deoxy-alpha-D-ribo-hexopyranos-3-ulose <-> 2-Oxoglutarate + UDP-2-N-acetylglucose-2,3-diamine | cytosol | - | WP_012466602.1 | -
UDP-4''-ketopentose:UDP-4-amino-4-deoxy-L-arabinose aminotransferase | L-Glutamate + UDP-4-keto-pyranose <-> 2-Oxoglutarate + Uridine 5''-diphospho-{beta}-4-deoxy-4-amino-L-arabinose | cytosol | 2.6.1.87 | WP_012465255.1 | -
UDP-glucuronate C-4'' decarboxylase | NAD+ + UDP-D-glucuronate -> CO2 + NADH + UDP-4-keto-pyranose | cytosol | 1.1.1.305 | - | -
Transport (cytoplasm to periplasm) | Undecaprenyl phosphate-4-amino-4-deoxy-L-arabinose [cytosol] -> Undecaprenyl phosphate-4-amino-4-deoxy-L-arabinose [periplasm] | several | - | - | -

Subsystem: Lipopolysaccharide Biosynthesis / Recycling